cyanide degradation

Organism: Dianthus caryophyllus
Source: CarnationCyc enzyme list, placed on PMN pathways by enzyme name (computationally predicted pathway/genome database)

Identifier: P401-PWY
Pathway class: Degradation/Utilization/Assimilation - Other
Linked pathways: 3-cyano-L-alanine -> cyanide detoxification I; hydrogen cyanide -> ethylene biosynthesis I (plants)
Evidence in the reference record: experimental
References: PMID 10889265, 16593463, 5784950

Summary (from the reference record of this pathway):
General background: Cyanide is a byproduct of the biosynthesis of the plant hormone ethylene. The oxidation of the immediate precursor of ethylene, i.e. 1-aminocyclopropane-1-carboxylic acid produces cyanide which is converted to β-cyanoalanine [PMID 16593463] which is channeled towards asparagine biosynthesis (see cyanide detoxification I). β-cyanoalanine has also been found to be an effective defense molecule against a variety of predators [PMID 5784950]. About the pathway: Because of the catalytic activity of β-cyanoalanine synthase cyanide does not accumulate in plants but is metabolized and directed towards the formation of L-asparagine. The enzyme catalyzing the formation of the non-protein amino acid beta-cyanoalanine from cysteine and cyanide, i.e. β-cyanoalanine synthase has been partially purified and characterized in spinach and <Arabidopsis thaliana [PMID 10889265].

Steps:
1. L-cysteine + hydrogen cyanide => hydrogen sulfide + 3-cyano-L-alanine + H+ (EC 4.4.1.9; L-3-CYANOALANINE-SYNTHASE-RXN)
   enzyme: beta-cyanoalanine synthase, encoded by DCA116, DCA117

Genes (2): DCA116, DCA117
